Organism: Megamonas funiformis YIT 11815
Category: Metabolite Pathway / Metabolic
Propagated by homology from SMP0002080

Description
Putrescine is an organic chemical produced when amino acids are broken down in organsisms, both living and dead. It can be used as a carbon and nitrogen source in E. coli, and is broken down into gamma-aminobutyric acid (GABA). In this pathway, GABA from putrescine degradation reacts with oxoglutaric acid in a reversible reaction catalyzed by 4-aminobutyrate aminotransferase. This reaction forms succinic acid semialdehyde, as well as L-glutamic acid as a byproduct. Succinic acid semialdehyde is then converted to succinic acid in a reaction catalyzed by succinate-semialdehyde dehydrogenase, using NAD as a cofactor. Succinic acid can then be used by the bacteria in the TCA cycle.

Compounds and other labels in the diagram
Hydrogen Ion; L-Glutamic acid; NAD; NADH; Oxoglutaric acid; Putrescine; Succinic acid; Succinic acid semialdehyde; Water; γ-Aminobutyric acid

Pathway: 4-Aminobutanoate Degradation I (SMP0360987, PW366809)